# Fat digestion and absorption - Canis lupus familiaris (dog)
KEGG pathway cfa04975
Organism: Canis lupus familiaris (dog) (Eukaryotes > Animals > Mammals > Carnivora)
Derived from the reference map by orthology, which does not show that the pathway is active here.
Class: Organismal Systems > Digestive system

Fat is an important energy source from food. More than 95% of dietary fat is long-chain triacylglycerols (TAG), the remaining being phospholipids (4.5%) and sterols. In the small intestine lumen, dietary TAG is hydrolyzed to fatty acids (FA) and monoacylglycerols (MAG) by pancreatic lipase. These products are then emulsified with the help of phospholipids (PL) and bile acids (BA) present in bile to form micelles. Free FAs and MAGs are taken up by the enterocyte where they are rapidly resynthesized in endoplasmic reticulum (ER) to form TAG. PLs from the diet as well as bile - mainly LPA - too are absorbed by the enterocyte and are acylated to form phosphatidic acid (PA), which is also converted into TAG. Absorbed cholesterol (CL) is acylated to cholesterol esters (CE). Within the ER, TAG joins CE and apolipoprotein B (ApoB) to form chylomicrons that enter circulation through the lymph.

Interactions and regulation (reference wiring, genes placed by orthology):
- FABP1 binds Fatty acid.

Genes:
- ACAT2 (484063): acetyl-CoA acetyltransferase, cytosolic [K00626; EC 2.3.1.9]
- ACAT1 (489421): acetyl-CoA acetyltransferase, mitochondrial isoform X2 [K00626; EC 2.3.1.9]
- PLA2G2C (102151235): putative inactive group IIC secretory phospholipase A2 isoform X1 [K01047; EC 3.1.1.4]
- PLA2G1B (404011): phospholipase A2 preproprotein [K01047; EC 3.1.1.4]
- PLA2G5 (478207): phospholipase A2 group V isoform X5 [K01047; EC 3.1.1.4]
- PLA2G12A (478514): group XIIA secretory phospholipase A2 [K01047; EC 3.1.1.4]
- PLA2G3 (486361): group 3 secretory phospholipase A2 [K01047; EC 3.1.1.4]
- PLA2G2F (487397): group IIF secretory phospholipase A2 isoform X1 [K01047; EC 3.1.1.4]
- PLA2G2D (487398): group IID secretory phospholipase A2 [K01047; EC 3.1.1.4]
- PLA2G2E (487399): group IIE secretory phospholipase A2 [K01047; EC 3.1.1.4]
- PLA2G12B (489045): group XIIB secretory phospholipase A2-like protein isoform X2 [K01047; EC 3.1.1.4]
- PLA2G10 (489997): group 10 secretory phospholipase A2 [K01047; EC 3.1.1.4]
- PLPP2 (100856443): phospholipid phosphatase 2 isoform X1 [K01080; EC 3.1.3.4, 3.1.3.113, 3.1.3.114, 3.1.3.115]
- PLPP3 (479557): phospholipid phosphatase 3 isoform X2 [K01080; EC 3.1.3.4, 3.1.3.113, 3.1.3.114, 3.1.3.115]
- PLPP1 (607962): phospholipid phosphatase 1 isoform X3 [K01080; EC 3.1.3.4, 3.1.3.113, 3.1.3.114, 3.1.3.115]
- ABCA1 (481651): phospholipid-transporting ATPase ABCA1 isoform X3 [K05641]
- ABCG5 (481354): ATP-binding cassette sub-family G member 5 isoform X1 [K05683]
- ABCG8 (474571): ATP-binding cassette sub-family G member 8 [K05684]
- CD36 (475931): platelet glycoprotein 4 [K06259]
- SLC27A1 (484835): long-chain fatty acid transport protein 1 isoform X2 [K08745; EC 6.2.1.-]
- SLC27A4 (491317): long-chain fatty acid transport protein 4 [K08745; EC 6.2.1.-]
- FABP1 (403619): fatty acid-binding protein 1, liver [K08750]
- APOA1 (479427): apolipoprotein A-I [K08757]
- APOA4 (489392): apolipoprotein A-IV [K08760]
- DGAT1 (482093): diacylglycerol O-acyltransferase 1 isoform X5 [K11155; EC 2.3.1.20, 2.3.1.75, 2.3.1.76]
- DGAT2 (485185): diacylglycerol O-acyltransferase 2 isoform X1 [K11160; EC 2.3.1.20, 2.3.1.75]
- CEL (491280): carboxyl ester lipase [K12298; EC 3.1.1.3, 3.1.1.13]
- AGPAT1 (474857): 1-acyl-sn-glycerol-3-phosphate acyltransferase alpha [K13509; EC 2.3.1.51]
- AGPAT2 (491249): 1-acyl-sn-glycerol-3-phosphate acyltransferase beta isoform X2 [K13509; EC 2.3.1.51]
- SCARB1 (486241): scavenger receptor class B member 1 isoform X2 [K13885]
- PNLIP (477830): pancreatic triacylglycerol lipase [K14073; EC 3.1.1.3]
- PNLIPRP1 (404010): inactive pancreatic lipase-related protein 1 precursor [K14074; EC 3.1.1.3]
- PNLIPRP2 (486903): pancreatic lipase-related protein 2 [K14075; EC 3.1.1.3]
- LIPF (403867): gastric triacylglycerol lipase precursor [K14452; EC 3.1.1.3]
- GOT2 (478103): aspartate aminotransferase, mitochondrial isoform X1 [K14455; EC 2.6.1.1]
- MOGAT3 (608245): 2-acylglycerol O-acyltransferase 3 isoform X2 [K14456; EC 2.3.1.20, 2.3.1.22]
- MOGAT2 (485186): 2-acylglycerol O-acyltransferase 2 [K14457; EC 2.3.1.22]
- CLPS (403970): colipase [K14460]
- NPC1L1 (610398): NPC1-like intracellular cholesterol transporter 1 precursor [K14461]
- APOB (475680): apolipoprotein B-100 isoform X1 [K14462]
- MTTP (487873): microsomal triglyceride transfer protein large subunit [K14463]
